Gluconeogenesis in Citrus x clementina

Class: Carbohydrate biosynthesis. Proteins placed by automatic annotation (unreviewed entries).

Member: phosphoenolpyruvate carboxykinase (ATP) (EC 4.1.1.49). Genes: CICLE_v10025088mg (V4SQN9), CICLE_v10020460mg (V4T858), CICLE_v10000510mg (V4V4V0)
  oxaloacetate + ATP = phosphoenolpyruvate + ADP + CO2 [RHEA:18617]
